Organism: Swaminathania salitolerans. Proteins placed by automatic annotation (unreviewed entries).

Sub-pathway: 7,8-diaminononanoate from 8-amino-7-oxononanoate (SAM route)
Step 1 of 1: adenosylmethionine--8-amino-7-oxononanoate transaminase (EC 2.6.1.62). Genes: bioA (SSA02_17390, A0A511BQF4)
  (8S)-8-amino-7-oxononanoate + S-adenosyl-L-methionine = S-adenosyl-4-methylsulfanyl-2-oxobutanoate + (7R,8S)-7,8-diammoniononanoate [RHEA:16861]

Sub-pathway: biotin from 7,8-diaminononanoate
Step 1 of 2: dethiobiotin synthase (EC 6.3.3.3). Genes: bioD (SSA02_17520, A0A511BQI0)
  (7R,8S)-7,8-diammoniononanoate + CO2 + ATP = (4R,5S)-dethiobiotin + ADP + phosphate + 3 H(+) [RHEA:15805]
Step 2 of 2: biotin synthase (EC 2.8.1.6). Genes: bioB (SSA02_22710, A0A511BYL4)
  (4R,5S)-dethiobiotin + (sulfur carrier)-SH + 2 reduced [2Fe-2S]-[ferredoxin] + 2 S-adenosyl-L-methionine = (sulfur carrier)-H + biotin + 2 5'-deoxyadenosine + 2 L-methionine + 2 oxidized [2Fe-2S]-[ferredoxin] [RHEA:22060]

Pathway: biotin biosynthesis (cofactor biosynthesis) in Swaminathania salitolerans.
